KEGG_MOLECULAR_CHAPERONE_GRPE
Populus trichocarpa, PlantGSEA

molecular chaperone GrpE

Genes (3):
Potri.011G089000, Potri.013G067900, Potri.015G065800
